# Lysine degradation - Candidatus Bipolaricaulis sibiricus
KEGG pathway bih00310
Organism: Candidatus Bipolaricaulis sibiricus (Prokaryotes > Bacteria > Bacteria incertae sedis > Bipolaricaulis)
Genes are placed on KEGG's reference pathway by orthology. The organism may not use every step.
Class: Metabolism > Amino acid metabolism

## Reactions
  5-Aminopentanoate <=> 5-Oxopentanoate. 5-Aminopentanoate + 2-Oxoglutarate <=> 5-Oxopentanoate + L-Glutamate (R02274, EC 2.6.1.48). Catalysed by 4-aminobutyrate aminotransferase / (S)-3-amino-2-methylpropionate transaminase / 5-aminovalerate transaminase: BIP78_1213.
  Acetoacetyl-CoA => Acetyl-CoA. 2 Acetyl-CoA <=> CoA + Acetoacetyl-CoA (R00238, EC 2.3.1.9). Catalysed by acetyl-CoA C-acetyltransferase: BIP78_0843.
  Enzyme N6-(dihydrolipoyl)lysine => Enzyme N6-(lipoyl)lysine. Enzyme N6-(dihydrolipoyl)lysine + NAD+ <=> Enzyme N6-(lipoyl)lysine + NADH + H+ (R07618, EC 1.8.1.4). Catalysed by dihydrolipoyl dehydrogenase: BIP78_1474.
